A KEGG organism pathway
Organism: Companilactobacillus zhachilii (Prokaryotes > Bacteria > Bacilli > Companilactobacillus)
Genes are placed on KEGG's reference pathway by orthology. The organism may not use every step.

Reactions:
- 4-Chlorocatechol => 3-Chloro-cis,cis-muconate. 4-Chlorocatechol + Oxygen <=> 3-Chloro-cis,cis-muconate (R04258, EC 1.13.11.1). Catalysed by catechol 1,2-dioxygenase: D1B17_04510.
- Tetrachlorocatechol => Tetrachloro-cis,cis-muconate. Tetrachlorocatechol + Oxygen <=> Tetrachloro-cis,cis-muconate (R09134, EC 1.13.11.1). Catalysed by catechol 1,2-dioxygenase: D1B17_04510.

This pathway is Chlorocyclohexane and chlorobenzene degradation - Companilactobacillus zhachilii.
KEGG pathway lzh00361
Class: Metabolism > Xenobiotics biodegradation and metabolism
